Pathway: Peptidoglycan biosynthesis - Dechloromonas aromatica
KEGG pathway dar00550
Organism: Dechloromonas aromatica (Prokaryotes > Bacteria > Betaproteobacteria > Dechloromonas)
Derived from the reference map by orthology, which does not show that the pathway is active here.
Class: Metabolism > Glycan biosynthesis and metabolism

[Reactions]
* UDP-N-acetyl-alpha-D-glucosamine => UDP-N-acetyl-3-(1-carboxyvinyl)-D-glucosamine. Phosphoenolpyruvate + UDP-N-acetyl-alpha-D-glucosamine <=> UDP-N-acetyl-3-(1-carboxyvinyl)-D-glucosamine + Orthophosphate (R00660, EC 2.5.1.7). Catalysed by UDP-N-acetylglucosamine 1-carboxyvinyltransferase: Daro_3393.
* UDP-N-acetyl-3-(1-carboxyvinyl)-D-glucosamine => UDP-N-acetylmuramate. UDP-N-acetylmuramate + NAD+ <=> UDP-N-acetyl-3-(1-carboxyvinyl)-D-glucosamine + NADH + H+ (R03191, EC 1.3.1.98). Catalysed by UDP-N-acetylmuramate dehydrogenase: Daro_0044.
* UDP-N-acetylmuramate => UDP-N-acetylmuramoyl-L-alanine. ATP + UDP-N-acetylmuramate + L-Alanine <=> ADP + Orthophosphate + UDP-N-acetylmuramoyl-L-alanine (R03193, EC 6.3.2.8). Catalysed by UDP-N-acetylmuramate--alanine ligase: Daro_3497.
* UDP-N-acetylmuramoyl-L-alanine => UDP-N-acetylmuramoyl-L-alanyl-D-glutamate. ATP + UDP-N-acetylmuramoyl-L-alanine + D-Glutamate <=> ADP + Orthophosphate + UDP-N-acetylmuramoyl-L-alanyl-D-glutamate (R02783, EC 6.3.2.9). Catalysed by UDP-N-acetylmuramoylalanine--D-glutamate ligase: Daro_3500.
* UDP-N-acetylmuramoyl-L-alanyl-gamma-D-glutamyl-L-lysine + D-Alanyl-D-alanine => UDPMurNAc(oyl-L-Ala-D-gamma-Glu-L-Lys-D-Ala-D-Ala). ATP + UDP-N-acetylmuramoyl-L-alanyl-gamma-D-glutamyl-L-lysine + D-Alanyl-D-alanine <=> ADP + Orthophosphate + UDPMurNAc(oyl-L-Ala-D-gamma-Glu-L-Lys-D-Ala-D-Ala) (R04573, EC 6.3.2.10). Catalysed by UDP-N-acetylmuramoyl-tripeptide--D-alanyl-D-alanine ligase: Daro_3502.
* UDPMurNAc(oyl-L-Ala-D-gamma-Glu-L-Lys-D-Ala-D-Ala) + di-trans,poly-cis-Undecaprenyl phosphate => MurAc(oyl-L-Ala-D-gamma-Glu-L-Lys-D-Ala-D-Ala)-diphospho-undecaprenol. UDPMurNAc(oyl-L-Ala-D-gamma-Glu-L-Lys-D-Ala-D-Ala) + di-trans,poly-cis-Undecaprenyl phosphate <=> UMP + MurAc(oyl-L-Ala-D-gamma-Glu-L-Lys-D-Ala-D-Ala)-diphospho-undecaprenol (R05629, EC 2.7.8.13). Catalysed by phospho-N-acetylmuramoyl-pentapeptide-transferase: Daro_3501.
* MurAc(oyl-L-Ala-D-gamma-Glu-L-Lys-D-Ala-D-Ala)-diphospho-undecaprenol => Undecaprenyl-diphospho-N-acetylmuramoyl-(N-acetylglucosamine)-L-alanyl-gamma-D-glutamyl-L-lysyl-D-alanyl-D-alanine. MurAc(oyl-L-Ala-D-gamma-Glu-L-Lys-D-Ala-D-Ala)-diphospho-undecaprenol + UDP-N-acetyl-alpha-D-glucosamine <=> Undecaprenyl-diphospho-N-acetylmuramoyl-(N-acetylglucosamine)-L-alanyl-gamma-D-glutamyl-L-lysyl-D-alanyl-D-alanine + UDP (R05662, EC 2.4.1.227). Catalysed by UDP-N-acetylglucosamine--N-acetylmuramyl-(pentapeptide) pyrophosphoryl-undecaprenol N-acetylglucosamine transferase: Daro_3498.
* UDP-N-acetylmuramoyl-L-alanyl-D-glutamate => UDP-N-acetylmuramoyl-L-alanyl-gamma-D-glutamyl-meso-2,6-diaminopimelate. ATP + UDP-N-acetylmuramoyl-L-alanyl-D-glutamate + meso-2,6-Diaminoheptanedioate <=> ADP + Orthophosphate + UDP-N-acetylmuramoyl-L-alanyl-gamma-D-glutamyl-meso-2,6-diaminopimelate (R02788, EC 6.3.2.13). Catalysed by UDP-N-acetylmuramoyl-L-alanyl-D-glutamate--2,6-diaminopimelate ligase: Daro_3503.
* UDP-N-acetylmuramoyl-L-alanyl-gamma-D-glutamyl-meso-2,6-diaminopimelate + D-Alanyl-D-alanine => UDP-N-acetylmuramoyl-L-alanyl-D-glutamyl-6-carboxy-L-lysyl-D-alanyl-D-alanine. ATP + UDP-N-acetylmuramoyl-L-alanyl-gamma-D-glutamyl-meso-2,6-diaminopimelate + D-Alanyl-D-alanine <=> ADP + Orthophosphate + UDP-N-acetylmuramoyl-L-alanyl-D-glutamyl-6-carboxy-L-lysyl-D-alanyl-D-alanine (R04617, EC 6.3.2.10). Catalysed by UDP-N-acetylmuramoyl-tripeptide--D-alanyl-D-alanine ligase: Daro_3502.
* UDP-N-acetylmuramoyl-L-alanyl-D-glutamyl-6-carboxy-L-lysyl-D-alanyl-D-alanine + di-trans,poly-cis-Undecaprenyl phosphate => Undecaprenyl-diphospho-N-acetylmuramoyl-L-alanyl-D-glutamyl-meso-2,6-diaminopimeloyl-D-alanyl-D-alanine. UDP-N-acetylmuramoyl-L-alanyl-D-glutamyl-6-carboxy-L-lysyl-D-alanyl-D-alanine + di-trans,poly-cis-Undecaprenyl phosphate <=> UMP + Undecaprenyl-diphospho-N-acetylmuramoyl-L-alanyl-D-glutamyl-meso-2,6-diaminopimeloyl-D-alanyl-D-alanine (R05630, EC 2.7.8.13). Catalysed by phospho-N-acetylmuramoyl-pentapeptide-transferase: Daro_3501.
* Undecaprenyl-diphospho-N-acetylmuramoyl-L-alanyl-D-glutamyl-meso-2,6-diaminopimeloyl-D-alanyl-D-alanine => Undecaprenyl-diphospho-N-acetylmuramoyl-(N-acetylglucosamine)-L-alanyl-D-glutamyl-meso-2,6-diaminopimeloyl-D-alanyl-D-alanine. Undecaprenyl-diphospho-N-acetylmuramoyl-L-alanyl-D-glutamyl-meso-2,6-diaminopimeloyl-D-alanyl-D-alanine + UDP-N-acetyl-alpha-D-glucosamine <=> Undecaprenyl-diphospho-N-acetylmuramoyl-(N-acetylglucosamine)-L-alanyl-D-glutamyl-meso-2,6-diaminopimeloyl-D-alanyl-D-alanine + UDP (R05032, EC 2.4.1.227). Catalysed by UDP-N-acetylglucosamine--N-acetylmuramyl-(pentapeptide) pyrophosphoryl-undecaprenol N-acetylglucosamine transferase: Daro_3498.
* UDP-N-acetyl-3-(1-carboxyvinyl)-D-glucosamine => UDP-N-acetylmuramate. UDP-N-acetylmuramate + NADP+ <=> UDP-N-acetyl-3-(1-carboxyvinyl)-D-glucosamine + NADPH + H+ (R03192, EC 1.3.1.98). Catalysed by UDP-N-acetylmuramate dehydrogenase: Daro_0044.
* D-Alanine <=> D-Alanyl-D-alanine. ATP + 2 D-Alanine <=> ADP + Orthophosphate + D-Alanyl-D-alanine (R01150, EC 6.3.2.4). Catalysed by D-alanine-D-alanine ligase: Daro_3496.
* trans,trans-Farnesyl diphosphate => di-trans,poly-cis-Undecaprenyl diphosphate. trans,trans-Farnesyl diphosphate + 8 Isopentenyl diphosphate <=> di-trans,poly-cis-Undecaprenyl diphosphate + 8 Diphosphate (R06447, EC 2.5.1.31). Catalysed by undecaprenyl diphosphate synthase: Daro_1746.
* di-trans,poly-cis-Undecaprenyl diphosphate => di-trans,poly-cis-Undecaprenyl phosphate. di-trans,poly-cis-Undecaprenyl diphosphate + H2O <=> di-trans,poly-cis-Undecaprenyl phosphate + Orthophosphate (R05627, EC 3.6.1.27). Catalysed by undecaprenyl-diphosphatase: Daro_3911; undecaprenyl-diphosphatase: Daro_2302.

[Other genes on the map]
* Daro_3906: Monofunctional biosynthetic peptidoglycan transglycosylase [K03814; EC 2.4.99.28]
* Daro_0209: Penicillin-binding protein 1A [K05366; EC 2.4.99.28, 3.4.16.4]
* Daro_1016: Penicillin-binding protein 1A [K05366; EC 2.4.99.28, 3.4.16.4]
* Daro_0390: Penicillin-binding protein 1C [K05367; EC 2.4.99.28]
* Daro_3499: cell division-specific peptidoglycan biosynthesis regulator FtsW [K03588; EC 2.4.99.28]
* Daro_0112: cell elongation-specific peptidoglycan biosynthesis regulator RodA [K05837; EC 2.4.99.28]
* Daro_0113: cell elongation-specific peptidoglycan D,D-transpeptidase [K05515; EC 3.4.16.4]
* Daro_3504: peptidoglycan synthetase FtsI [K03587; EC 3.4.16.4]
* Daro_0291: penicillin-binding protein 6, Serine peptidase, MEROPS family S11 [K07258; EC 3.4.16.4]
* Daro_0423: D-Ala-D-Ala carboxypeptidase PBP3, Serine peptidase, MEROPS family S13 [K07259; EC 3.4.16.4, 3.4.21.-]
